Lysine metabolism in Seinonella peptonophila DSM 44666
Subsystem of EMBL GEMs Seinonella peptonophila DSM 44666, a genome-scale metabolic model of Seinonella peptonophila DSM 44666. It holds 6 reactions and 4 genes.
The model file names no subsystems; reactions are grouped by the subsystem or pathway that their identifiers have in BiGG, VMH, KEGG or MetaCyc, so a group may be only a fragment of its pathway.

1. Lysine oxygenase, EC 1.13.12.2
   L-Lysine + O2 → CO2 + H+ + H2O + 5-Aminopentanamide  (cytosol)

2. APENTAMAH, EC 3.5.1.30
   H2O + 5-Aminopentanamide → 5-Aminopentanoate + Ammonia  (cytosol)
   Genes: WP_073155002.1

3. 5-aminopentanoate:2-oxoglutarate aminotransferase, EC 2.6.1.48
   2-Oxoglutarate + 5-Aminopentanoate ⇌ L-Glutamate + 5-Oxopentanoate  (cytosol)

4. Glutarate-semialdehyde:NAD+ oxidoreductase, EC 1.2.1.20
   H2O + NAD+ + 5-Oxopentanoate → 2 H+ + NADH + Glutarate  (cytosol)
   Genes: WP_073153286.1 or WP_073154373.1

5. Glutaryl-CoA synthetase, EC 6.2.1.6
   ATP + CoA + Glutarate → ADP + Phosphate + Glutaryl-CoA  (cytosol)
   Genes: WP_073150016.1

6. Glutaryl-CoA dehydrogenase (citosol), EC 1.3.99.7
   FAD + H+ + Glutaryl-CoA → Crotonoyl-CoA + CO2 + FADH2  (cytosol)